# Dag1
Organism: Mus musculus (translated from human by orthology)
Identifier: Q62165
Protein name: Dystroglycan 1

Regulation collected from pathway and interaction resources:
- Src (Proto-oncogene tyrosine-protein kinase Src) inhibits (majority of sources) or activates Dag1 [DOMINO, HINT, HPRD, HPRD-phos, Lit-BM-17, PhosphoPoint, PhosphoSite, RLIMS-P, SIGNOR, SPIKE, Wang, iPTMnet, phosphoELM; PMID 17474147, 11724572, 12795607, 18982058]
- Lama1 (Laminin subunit alpha-1) activates Dag1 [CellChatDB, HPRD, KEGG, Wang; PMID 11798066, 16709410, 7925941]
- Lama2 (Laminin subunit alpha-2) activates Dag1 [CellChatDB, HPRD, SPIKE, Wang, connectomeDB2020; PMID 16709410, 7925941, 30530204]
- Agrn activates Dag1 [CellChatDB, Cellinker, Wang, connectomeDB2020; PMID 30478082, 7531888]
- Lama5 (Laminin subunit alpha-5) activates Dag1 [CellChatDB, HPRD, SPIKE, Wang; PMID 10207021, 16709410]
- Nrxn1 (Neurexin-1-beta) activates Dag1 [CellChatDB, CellPhoneDB, SIGNOR; PMID 21628410, 22626542]
- Nrxn1 (Neurexin-1) activates Dag1 [CellChatDB, CellPhoneDB, SIGNOR; PMID 21628410, 22626542]
- Nrxn2 (Neurexin-2) activates Dag1 [CellChatDB, CellPhoneDB, SIGNOR; PMID 21628410, 22626542]
- Nrxn2 (Neurexin-2-beta) activates Dag1 [CellChatDB, CellPhoneDB, SIGNOR; PMID 21628410, 22626542]
- Cd6 (T-cell differentiation antigen CD6) acts on Dag1 [Cellinker; PMID 32589946]
- Lama4 (Laminin subunit alpha-4) activates Dag1 [CellChatDB, SPIKE, Wang; PMID 16709410]
- Plcg1 (1-phosphatidylinositol 4,5-bisphosphate phosphodiesterase gamma-1) activates Dag1 [Adhesome, Cui2007, Wang; PMID 10579907]
- Prkca activates Dag1 [Adhesome, Wang; PMID 10579907]
- Signalling regulators without a cited paper, each inhibits Dag1: Dguok [Cui2007, Wang]
- Signalling regulators without a cited paper, each activates Dag1: Gna15, Inpp5j, Plcb1, Plcg2 [Cui2007, Wang]; Hspg2 [CellChatDB, Cui2007, Wang]; Lamb1, Lamb2, Lamb3, Lamc1, Lamc2, Lamc3 [CellChatDB, Wang]
- Ar (Androgen receptor) regulates transcription of Dag1 [HTRIdb; PMID 20610535]
- Sp1 induces transcription of Dag1 [ExTRI, NTNU.Curated; PMID 19657058]
- Phosphorylation at Tyr890 by Src [HPRD, KEA, PhosphoSite, RLIMS-P, SIGNOR, phosphoELM; PMID 12795607, 18982058]
- Binding partners, no direction known: Dag1 [HPRD, Lit-BM-17; PMID 11423118, 11502221, 8205617]; Dmd [BioGRID, HINT, HPRD, KEGG, LMPID, Lit-BM-17; PMID 10932245, 7592992, 10355629, 19109891]; Fyn [DOMINO, ELM, HINT, LMPID, Lit-BM-17, SPIKE, Wang; PMID 17474147, 11724572]; Grb2 [HINT, HPRD, LMPID; PMID 7744812, 10903901]; Nck1 [DOMINO, HINT, Lit-BM-17, SPIKE, Wang; PMID 17474147, 11724572]; Pik3r1 [DOMINO, SPIKE; PMID 17474147]; Rapsn [BioGRID, HPRD; PMID 11342559, 7619516]; Utrn [BioGRID, HINT, HPRD, IntAct, Lit-BM-17, SPIKE; PMID 10769203, 10767429, 35271311]